One subsystem of 2838238.5 (emmamglass/PATHGENN), a genome-scale metabolic model of Leptospira sp. mild_001: 7 reactions and 8 genes.
The model file names no subsystems; reactions are grouped by the subsystem or pathway that their identifiers have in BiGG, VMH, KEGG or MetaCyc, so a group may be only a fragment of its pathway.
Gene identifiers with a prefix, such as dau:Daud_2046, appear to be sequence matches in KEGG and can belong to other species.

- 5'-Deoxy-5-fluorocytidine + H2O + H+ ⇌ Doxifluridine + NH3 in the cytosol. 5'-deoxy-5-fluorocytidine aminohydrolase (EC 3.5.4.5), encoded by dau:Daud_2046.
- 6-Methylmercaptopurine + PRPP ⇌ 6-Methylthioinosine-5'-monophosphate + PPi + H+ in the cytosol. 6-Methylthiopurine 5'-Monophosphate Ribonucleotide:Diphosphate Phospho-D-Ribosyltransferase (EC 2.4.2.8), encoded by paeu:BN889_05176 or lil:LA_4295.
- Mercaptopurine + PRPP ⇌ 6-Thioinosine 5'-monophosphate + PPi + H+ in the cytosol. 6-Thioinosine 5'-Monophosphate:Diphosphate Phospho-D-Ribosyltransferase (EC 2.4.2.8), encoded by paeu:BN889_05176 or lil:LA_4295.
- 6-Thioinosine 5'-monophosphate + H2O + NAD ⇌ 6-Thioxanthine 5'-monophosphate + NADH + H+ in the cytosol. 6-thioinosine 5'-monophosphate:NAD+ oxidoreductase (EC 1.1.1.205), encoded by ftu:FTT_1317c or lil:LA_1986.
- H2O + ATP + L-Glutamine + 6-Thioxanthine 5'-monophosphate ⇌ 6-Thioguanosine monophosphate + PPi + AMP + L-Glutamate + 3 H+ in the cytosol. 6-Thioxanthine 5'-Monophosphate:L-Glutamine Amido-Ligase (Amp-Forming) (EC 6.3.5.2), encoded by lil:LA_2087 or axo:NH44784_059261.
- Thioguanine + PRPP ⇌ 6-Thioguanosine monophosphate + PPi + H+ in the cytosol. 6-Thioguanosine Monophosphate:Diphosphate Phospho-D-Ribosyltransferase (EC 2.4.2.8), encoded by paeu:BN889_05176 or lil:LA_4295.
- 5-Fluorouridine + ATP ⇌ 5-Fluorouridine monophosphate + ADP + H+ in the cytosol. ATP:5-fluorouridine 5'-phosphotransferase (EC 2.7.1.48), encoded by tpx:Turpa_2698.

Genes: dau:Daud_2046, ftu:FTT_1317c, lil:LA_1986, paeu:BN889_05176, lil:LA_4295, tpx:Turpa_2698, lil:LA_2087, axo:NH44784_059261

Subsystem: Drug metabolism - other enzymes